RNA degradation - Candidatus Nitrosotenuis chungbukensis
KEGG pathway nck03018
Organism: Candidatus Nitrosotenuis chungbukensis (Prokaryotes > Archaea > Nitrososphaerota > Nitrosotenuis)
The steps and any description are KEGG's general ones. This genome's genes are matched to them by orthology.
Class: Genetic Information Processing > Folding, sorting and degradation

The correct processing, quality control and turnover of cellular RNA molecules are critical to many aspects in the expression of genetic information. In eukaryotes, two major pathways of mRNA decay exist and both pathways are initiated by poly(A) shortening of the mRNA. In the 5' to 3' pathway, this is followed by decapping which then permits the 5' to 3' exonucleolytic degradation of transcripts. In the 3' to 5' pathway, the exosome, a large multisubunit complex, plays a key role. The exosome exists in archaeal cells, too. In bacteria, endoribonuclease E, a key enzyme involved in RNA decay and processing, organizes a protein complex called degradosome. RNase E or R interacts with the phosphate-dependent exoribonuclease polynucleotide phosphorylase, DEAD-box helicases, and additional factors in the RNA-degrading complex.

Genes:
  QVH35_05000: exosome complex RNA-binding protein Csl4 [K07573]
  rrp4 (QVH35_06120): exosome complex RNA-binding protein Rrp4 [K03679]
  rrp42 (QVH35_06130): exosome complex protein Rrp42 [K12589]
  rrp41 (QVH35_06125): exosome complex exonuclease Rrp41 [K11600]
  QVH35_05495: enolase [K01689; EC 4.2.1.11]
  QVH35_06965: Hsp70 family protein [K04043]
